Organism: Kitasatospora viridis. Proteins placed by automatic annotation (unreviewed entries).

Sub-pathway: D-glyceraldehyde 3-phosphate and glycerone phosphate from D-glucose
Step 2 of 4: glucose-6-phosphate isomerase (EC 5.3.1.9). Genes: pgi (FHX73_113736, A0A561UKI8)
  alpha-D-glucose 6-phosphate = beta-D-fructose 6-phosphate [RHEA:11816]
Step 3 of 4: 6-phosphofructokinase (EC 2.7.1.11). Genes: pfkA (FHX73_111560, A0A561UEK0), pfkA (FHX73_115275, A0A561UPU3)
  beta-D-fructose 6-phosphate + ATP = beta-D-fructose 1,6-bisphosphate + ADP + H(+) [RHEA:16109]
Step 4 of 4: fructose-bisphosphate aldolase (EC 4.1.2.13). Genes: FHX73_112716 (A0A561UHQ2)
  beta-D-fructose 1,6-bisphosphate = D-glyceraldehyde 3-phosphate + dihydroxyacetone phosphate [RHEA:14729]

Sub-pathway: D-glyceraldehyde 3-phosphate from glycerone phosphate
Step 1 of 1: triose-phosphate isomerase (EC 5.3.1.1). Genes: tpiA (FHX73_111209, A0A561UDI4)
  D-glyceraldehyde 3-phosphate = dihydroxyacetone phosphate [RHEA:18585]

Sub-pathway: pyruvate from D-glyceraldehyde 3-phosphate
Step 2 of 5: phosphoglycerate kinase (EC 2.7.2.3). Genes: pgk (FHX73_111210, A0A561UDI2)
  (2R)-3-phosphoglycerate + ATP = (2R)-3-phospho-glyceroyl phosphate + ADP [RHEA:14801]
Step 3 of 5: phosphoglycerate mutase (2,3-diphosphoglycerate-dependent) (EC 5.4.2.11); phosphoglycerate mutase (2,3-diphosphoglycerate-independent) (EC 5.4.2.12). Genes: gpmA (FHX73_113064, A0A561UIM0)
  (2R)-2-phosphoglycerate = (2R)-3-phosphoglycerate [RHEA:15901]
Step 4 of 5: phosphopyruvate hydratase (EC 4.2.1.11). Genes: eno (FHX73_112019, A0A561UFT9)
  (2R)-2-phosphoglycerate = phosphoenolpyruvate + H2O [RHEA:10164]
Step 5 of 5: pyruvate kinase (EC 2.7.1.40). Genes: FHX73_111662 (A0A561UES8), FHX73_114420 (A0A561UME5)
  pyruvate + ATP = phosphoenolpyruvate + ADP + H(+) [RHEA:18157]

Pathway: glycolysis (carbohydrate degradation) in Kitasatospora viridis.
